# Cell cycle organisation > germline development > central cell fertilization > regulatory factor (GLAUCE)

Organism: Vaccinium macrocarpon
Source: MapMan bin assignment (PLAZA 5.0)

Genes assigned to this bin (1):
- vmacro10417

Identifier: 13.7.3.1
Parent bin: Cell cycle organisation > germline development > central cell fertilization
